# Chromatin organisation > post-translational histone modification > PRC1 bifunctional histone ubiquitination and methylation reader complex > core components > modification reader component LHP1

Organism: Triticum aestivum
Source: MapMan bin assignment (PLAZA 5.0)

Genes assigned to this bin (3):
- LOC123165199 (probable chromo domain-containing protein LHP1)
- LOC123156764 (probable chromo domain-containing protein LHP1)
- LOC123147798 (probable chromo domain-containing protein LHP1)

Identifier: 12.3.6.1.4
Parent bin: Chromatin organisation > post-translational histone modification > PRC1 bifunctional histone ubiquitination and methylation reader complex > core components
